Basal transcription factors - Colossoma macropomum (tambaqui)
KEGG pathway cmao03022
Organism: Colossoma macropomum (tambaqui) (Eukaryotes > Animals > Fishes > Characiformes)
The steps and any description are KEGG's general ones. This genome's genes are matched to them by orthology.
Class: Genetic Information Processing > Transcription

## Genes
cdk7 (118827397): cyclin-dependent kinase 7 isoform X1 [K02202; EC 2.7.11.22, 2.7.11.23]
tbp (118810693): transcription initiation factor TFIID TATA-box-binding protein [K03120]
tbpl1 (118821963): transcription initiation factor TFIID TATA-box-binding protein [K03120]
tbpl2 (118823194): transcription initiation factor TFIID TATA-box-binding protein [K03120]
118823674: transcription initiation factor TFIID TATA-box-binding protein [K03120]
gtf2a1 (118815981): transcription initiation factor TFIIA large subunit [K03122]
gtf2a1l (118816833): transcription initiation factor TFIIA large subunit [K03122]
gtf2a2 (118818628): transcription initiation factor TFIIA small subunit [K03123]
gtf2b (118804742): transcription initiation factor TFIIB [K03124]
taf1 (118814645): transcription initiation factor TFIID subunit 1 isoform X1 [K03125; EC 2.3.1.48, 2.7.11.1]
taf12 (118819235): transcription initiation factor TFIID subunit 12 isoform X1 [K03126]
taf13 (118822808): transcription initiation factor TFIID subunit 13 [K03127]
taf2 (118821803): transcription initiation factor TFIID subunit 2 isoform X1 [K03128]
taf4 (118799566): transcription initiation factor TFIID subunit 4 [K03129]
taf4l (118806767): transcription initiation factor TFIID subunit 4 isoform X1 [K03129]
taf4b (118816099): transcription initiation factor TFIID subunit 4 [K03129]
118818435: transcription initiation factor TFIID subunit 4-like [K03129]
118822505: transcription initiation factor TFIID subunit 4-like [K03129]
taf5 (118798281): transcription initiation factor TFIID subunit 5 [K03130]
taf5l (118798313): TAF5-like RNA polymerase II p300\/CBP-associated factor-associated factor 65 kDa subunit 5L [K03130]
taf6 (118814962): transcription initiation factor TFIID subunit 6 [K03131]
taf6l (118826590): TAF6-like RNA polymerase II p300\/CBP-associated factor-associated factor 65 kDa subunit 6L [K03131]
taf7 (118807104): transcription initiation factor TFIID subunit 7 [K03132]
taf10 (118813754): transcription initiation factor TFIID subunit 10 [K03134]
taf11 (118822767): transcription initiation factor TFIID subunit 11 [K03135]
gtf2e1 (118808968): transcription initiation factor TFIIE subunit alpha [K03136]
gtf2e2 (118816590): transcription initiation factor TFIIE subunit beta [K03137]
gtf2f1 (118802493): transcription initiation factor TFIIF subunit alpha [K03138]
gtf2f2a (118802928): transcription initiation factor TFIIF subunit beta [K03139; EC 5.6.2.-]
gtf2f2b (118804894): transcription initiation factor TFIIF subunit beta [K03139; EC 5.6.2.-]
gtf2h1 (118811867): general transcription factor IIH subunit 1 [K03141]
gtf2h2 (118827334): general transcription factor IIH subunit 2 [K03142]
gtf2h3 (118826902): general transcription factor IIH subunit 3 [K03143]
gtf2h4 (118805408): general transcription factor IIH subunit 4 [K03144]
ccnh (118826843): cyclin-H isoform X1 [K06634]
mnat1 (118811030): CDK-activating kinase assembly factor MAT1 [K10842]
ercc3 (118807843): general transcription and DNA repair factor IIH helicase subunit XPB [K10843; EC 5.6.2.4]
ercc2 (118801166): general transcription and DNA repair factor IIH helicase subunit XPD [K10844; EC 5.6.2.3]
gtf2h5 (118815710): general transcription factor IIH subunit 5 [K10845]
taf9 (118820669): transcription initiation factor TFIID subunit 9 [K14535]
taf8 (118822316): transcription initiation factor TFIID subunit 8 [K14649]
taf3 (118812335): transcription initiation factor TFIID subunit 3 [K14650]
